Fatty acid beta-oxidation in Tortispora caseinolytica NRRL Y-17796

Class: Lipid metabolism. Proteins placed by automatic annotation (unreviewed entries).

Member: enoyl-CoA hydratase 2 (EC 4.2.1.119); (3R)-hydroxyacyl-CoA dehydrogenase (EC 1.1.1.n12). Genes: CANCADRAFT_33032 (A0A1E4T9L4)
  a (3R)-3-hydroxyacyl-CoA = a (2E)-enoyl-CoA + H2O [RHEA:26526]
  a (3R)-3-hydroxyacyl-CoA + NAD(+) = a 3-oxoacyl-CoA + NADH + H(+) [RHEA:32711]
Other members. Genes: CANCADRAFT_51470 (A0A1E4TGP5)
